Organism: Saccharum spontaneum

Inferred computationally, by protein orthology, from the curated rice pathway; names of forms and residue numbers follow that pathway's proteins.

Steps in order:

Step 1: Conversion of 3-hydroxy-isobutyryl-CoA to 3-hydroxy-isobutyrate
Reaction: H2O + 3-hydroxy-isobutyryl-CoA -> 3-hydroxy-isobutyrate + CoA-SH
Takes place in: mitochondrial matrix
Enzyme or catalyst: Sspon.01G0014040-3C, 3-hydroxyisobutyryl-CoA hydrolase activity (EC 3.1.2.4)
Where:
  3-hydroxy-isobutyryl-CoA = 3-hydroxy-2-methylpropanoyl-CoA
  3-hydroxy-isobutyrate = 3-hydroxyisobutyric acid
  CoA-SH = coenzyme A(4-)
Leads to: step 2

Step 2: Conversion of 3-hydroxy-isobutyrate to methylmalonate-semialdehyde
Reaction: 3-hydroxy-isobutyrate + NAD+ -> NADH + methylmalonate-semialdehyde
Takes place in: mitochondrial matrix
Enzyme or catalyst: Homologues of 3-hydroxyisobutyrate dehydrogenase [mitochondrial inner membrane], 3-hydroxyisobutyrate dehydrogenase activity (EC 1.1.1.31)
Where:
  methylmalonate-semialdehyde = (S)-methylmalonate semialdehyde
  Homologues of 3-hydroxyisobutyrate dehydrogenase = any of Sspon.08G0003750-2C, Sspon.08G0003750-1A, Sspon.08G0003750-1P
Leads to: step 3

Step 3: Conversion of methylmalonate-semialdehyde to Propionyl-CoA
Reaction: methylmalonate-semialdehyde + CoA-SH + NAD+ -> PROP-CoA + CO2 + NADH
Takes place in: mitochondrial matrix
Enzyme or catalyst: Homologues of Methylmalonate-semialdehyde dehydrogenase, methylmalonate-semialdehyde dehydrogenase (acylating, NAD+) activity (EC 1.2.1.27)
Where:
  PROP-CoA = propionyl-CoA(4-)
  Homologues of Methylmalonate-semialdehyde dehydrogenase = any of Sspon.02G0023160-1A, Sspon.02G0023160-2C, Sspon.02G0023160-3D

Step 4: Conversion of L-Val to KIV
Reaction: 2OG + L-Val -> KIV + L-Glu
Takes place in: mitochondrial matrix
Enzyme or catalyst: Homologues of Branched-chain amino acid aminotransferase, branched-chain-amino-acid:2-oxoglutarate transaminase activity (EC 2.6.1.42)
Where:
  2OG = 2-oxoglutarate(2-)
  L-Val = L-valine zwitterion
  KIV = 3-methyl-2-oxobutanoate
  L-Glu = L-glutamate(1-)
  Homologues of Branched-chain amino acid aminotransferase = any of Sspon.01G0036410-1B, Sspon.01G0036410-2C, Sspon.01G0057720-1D
Leads to: step 5

Step 5: Conversion of KIV to ISB-CoA
Reaction: CoA-SH + KIV + NAD+ -> CO2 + ISB-CoA + NADH
Takes place in: mitochondrial matrix
Enzyme or catalyst: 2-oxoisovalerate dehydrogenase, obsolete branched-chain alpha-keto acid dehydrogenase activity (EC 1.2.1.25)
Where:
  ISB-CoA = isobutyryl-CoA(4-)
  2-oxoisovalerate dehydrogenase = complex of Sspon.07G0019760-1A, Homologues of Branched-chain alpha-keto acid decarboxylase E1 beta subunit
  Homologues of Branched-chain alpha-keto acid decarboxylase E1 beta subunit = any of Sspon.02G0023740-1T, Sspon.02G0023740-1A
Leads to: step 6

Step 6: Conversion of ISB-CoA to MACR-CoA
Reaction: FAD + ISB-CoA -> FADH2 + MACR-CoA
Takes place in: mitochondrial matrix
Enzyme or catalyst: Sspon.07G0014420-2C, 3-methylbutanoyl-CoA dehydrogenase activity (EC 1.3.8.4)
Where:
  MACR-CoA = methacrylyl-CoA(4-)

Genes (14): Sspon.01G0014040-3C, Sspon.01G0036410-1B, Sspon.01G0036410-2C, Sspon.01G0057720-1D, Sspon.02G0023160-1A, Sspon.02G0023160-2C, Sspon.02G0023160-3D, Sspon.02G0023740-1A, Sspon.02G0023740-1T, Sspon.07G0014420-2C, Sspon.07G0019760-1A, Sspon.08G0003750-1A, Sspon.08G0003750-1P, Sspon.08G0003750-2C

Pathway: Valine degradation
Plant Reactome R-SSP-1119479; GO: L-valine catabolic process (GO:0006574)

Parent pathway: Amino acid catabolism